Glycerolipid metabolism - Acetobacter oryzifermentans
KEGG pathway asv00561
Organism: Acetobacter oryzifermentans (Prokaryotes > Bacteria > Alphaproteobacteria > Acetobacter)
Derived from the reference map by orthology, which does not show that the pathway is active here.
Only part of this genome's gene assignments is listed here.
Class: Metabolism > Lipid metabolism

## Reactions
- 1-Acyl-sn-glycerol 3-phosphate => Phosphatidate. Phosphatidate + CoA <=> 1-Acyl-sn-glycerol 3-phosphate + Acyl-CoA (R02241, EC 2.3.1.51). Catalysed by 1-acyl-sn-glycerol-3-phosphate acyltransferase: WG31_04345.
- Glycerol => sn-Glycerol 3-phosphate. ATP + Glycerol <=> ADP + sn-Glycerol 3-phosphate (R00847, EC 2.7.1.30). Catalysed by glycerol kinase: WG31_06790.
- Acyl phosphate + sn-Glycerol 3-phosphate => 1-Acyl-sn-glycerol 3-phosphate. Acyl phosphate + sn-Glycerol 3-phosphate <=> 1-Acyl-sn-glycerol 3-phosphate + Orthophosphate (R12241, EC 2.3.1.275). Catalysed by acyl phosphate:glycerol-3-phosphate acyltransferase: WG31_04280.
- D-Glyceraldehyde <=> D-Glycerate. D-Glyceraldehyde + NAD+ + H2O <=> D-Glycerate + NADH + H+ (R01752, EC 1.2.1.3). Catalysed by aldehyde dehydrogenase (NAD+): WG31_10405.
- D-Glycerate => 2-Phospho-D-glycerate. D-Glycerate + ATP <=> 2-Phospho-D-glycerate + ADP (R08572, EC 2.7.1.165). Catalysed by glycerate 2-kinase: WG31_00415.
- Glycerol <=> D-Glyceraldehyde. Glycerol + NADP+ <=> D-Glyceraldehyde + NADPH + H+ (R01041, EC 1.1.1.2). Catalysed by alcohol dehydrogenase (NADP+): WG31_08105.
- Acyl-[acyl-carrier protein] => Acyl phosphate. Acyl-[acyl-carrier protein] + Orthophosphate <=> Acyl phosphate + Acyl-carrier protein (R12240, EC 2.3.1.274). Catalysed by phosphate acyltransferase: WG31_08790.
